Oxidative phosphorylation in Paramuricea clavata

Class: Energy metabolism. Proteins placed by automatic annotation (unreviewed entries).

Other members. Genes: PACLA_8A068387 (A0A6S7IYJ1)
